# Arginine biosynthesis - Streptomyces deccanensis
KEGG pathway sdec00220
Organism: Streptomyces deccanensis (Prokaryotes > Bacteria > Actinomycetota > Streptomyces)
Genes are placed on KEGG's reference pathway by orthology. The organism may not use every step.
Class: Metabolism > Amino acid metabolism

[Ornithine biosynthesis, glutamate => ornithine (module M00028, complete in this genome)]
Step 1: L-Glutamate => N-Acetyl-L-glutamate. Acetyl-CoA + L-Glutamate <=> CoA + N-Acetyl-L-glutamate (R00259, EC 2.3.1.1). Catalysed by amino-acid N-acetyltransferase: L3078_26755; glutamate N-acetyltransferase / amino-acid N-acetyltransferase: argJ (L3078_08960); N-acetylglutamate synthase: L3078_30140.
Step 2: N-Acetyl-L-glutamate => N-Acetyl-L-glutamate 5-phosphate. ATP + N-Acetyl-L-glutamate <=> ADP + N-Acetyl-L-glutamate 5-phosphate (R02649, EC 2.7.2.8). Catalysed by acetylglutamate kinase: argB (L3078_08955), L3078_16705.
Step 3: N-Acetyl-L-glutamate 5-phosphate => N-Acetyl-L-glutamate 5-semialdehyde. N-Acetyl-L-glutamate 5-semialdehyde + Orthophosphate + NADP+ <=> N-Acetyl-L-glutamate 5-phosphate + NADPH + H+ (R03443, EC 1.2.1.38). Catalysed by N-acetyl-gamma-glutamyl-phosphate reductase: argC (L3078_08965).
Step 4: N-Acetyl-L-glutamate 5-semialdehyde => N-Acetylornithine. N-Acetylornithine + 2-Oxoglutarate <=> N-Acetyl-L-glutamate 5-semialdehyde + L-Glutamate (R02283, EC 2.6.1.11). Catalysed by acetylornithine/N-succinyldiaminopimelate aminotransferase: L3078_08950.
Step 5: N-Acetylornithine => L-Ornithine. N-Acetylornithine + H2O <=> Acetate + L-Ornithine (R00669, EC 3.5.1.16). Catalysed by acetylornithine deacetylase: L3078_00885. Alternatively: N-Acetylornithine + L-Glutamate <=> L-Ornithine + N-Acetyl-L-glutamate (R02282, EC 2.3.1.35). Catalysed by glutamate N-acetyltransferase / amino-acid N-acetyltransferase: argJ.

[Ornithine-ammonia cycle (module M00978, complete in this genome)]
Step 1: Ammonia => L-Glutamine. ATP + L-Glutamate + Ammonia <=> ADP + Orthophosphate + L-Glutamine (R00253, EC 6.3.1.2). Catalysed by glutamine synthetase: L3078_09145, L3078_34400, L3078_40770, glnA (L3078_12880), L3078_12950, glnA (L3078_13105).
Step 2: L-Glutamine => Carbamoyl phosphate. 2 ATP + L-Glutamine + HCO3- + H2O <=> 2 ADP + Orthophosphate + L-Glutamate + Carbamoyl phosphate (R00575, EC 6.3.5.5). Catalysed by carbamoyl-phosphate synthase large subunit: carB (L3078_08430); carbamoyl-phosphate synthase small subunit: carA (L3078_08435).
Step 3: Carbamoyl phosphate => L-Citrulline. Carbamoyl phosphate + L-Ornithine <=> Orthophosphate + L-Citrulline (R01398, EC 2.1.3.3). Catalysed by ornithine carbamoyltransferase: argF (L3078_34825).
Step 4: L-Citrulline => N-(L-Arginino)succinate. ATP + L-Citrulline + L-Aspartate <=> AMP + Diphosphate + N-(L-Arginino)succinate (R01954, EC 6.3.4.5). Catalysed by argininosuccinate synthase: argG (L3078_23830).
Step 5: N-(L-Arginino)succinate => L-Arginine. N-(L-Arginino)succinate <=> Fumarate + L-Arginine (R01086, EC 4.3.2.1). Catalysed by argininosuccinate lyase: argH (L3078_08915).
Step 6: L-Arginine => CO2 + Ammonia. L-Arginine + 2 H2O <=> L-Ornithine + CO2 + 2 Ammonia (R13308, EC 3.5.3.27). Catalysed by arginine dihydrolase: L3078_07205.

[Further reactions]
N-Acetyl-L-citrulline => L-Citrulline. N-Acetyl-L-citrulline + H2O <=> Acetate + L-Citrulline (R09107, EC 3.5.1.16). Catalysed by acetylornithine deacetylase: L3078_00885.
L-Arginine => L-Ornithine + Urea. L-Arginine + H2O <=> L-Ornithine + Urea (R00551, EC 3.5.3.1). Catalysed by arginase: L3078_37615.
L-Glutamate <=> Ammonia. L-Glutamate + NAD+ + H2O <=> 2-Oxoglutarate + Ammonia + NADH + H+ (R00243, EC 1.4.1.2, 1.4.1.3). Catalysed by glutamate dehydrogenase (NAD(P)+): L3078_39105; glutamate dehydrogenase: L3078_18290.
Ammonia <=> Carbamoyl phosphate. ATP + Ammonia + HCO3- <=> ADP + Carbamoyl phosphate + H2O (R00150, EC 2.7.2.2). Catalysed by carbamate kinase: L3078_42755.
L-Glutamate <=> Ammonia. L-Glutamate + NADP+ + H2O <=> 2-Oxoglutarate + Ammonia + NADPH + H+ (R00248, EC 1.4.1.3). Catalysed by glutamate dehydrogenase (NAD(P)+): L3078_39105.
L-Arginine <=> L-Citrulline. L-Arginine + H2O <=> L-Citrulline + Ammonia (R00552, EC 3.5.3.6). Catalysed by arginine deiminase: L3078_34820.
L-Glutamine => Ammonia. L-Glutamine + H2O <=> L-Glutamate + Ammonia (R00256, EC 3.5.1.2, 6.3.5.5). Catalysed by glutaminase: L3078_04460; carbamoyl-phosphate synthase large subunit: carB; carbamoyl-phosphate synthase small subunit: carA; phosphoribosylformylglycinamidine synthase subunit PurQ / glutaminase: purQ (L3078_21920).
Urea <=> Urea-1-carboxylate. ATP + Urea + HCO3- <=> ADP + Orthophosphate + Urea-1-carboxylate (R00774, EC 6.3.4.6). Catalysed by urea/guanidine carboxylase: L3078_09270.
Urea-1-carboxylate => CO2. Urea-1-carboxylate + H2O <=> 2 CO2 + 2 Ammonia (R00005, EC 3.5.1.54). Catalysed by allophanate hydrolase: atzF (L3078_09275).
Urea => Ammonia + HCO3-. Urea + 2 H2O <=> HCO3- + 2 Ammonia (R13420, EC 3.5.1.5). Catalysed by urease subunit alpha: L3078_07250; urease subunit beta: L3078_07255; urease subunit gamma: L3078_07260.
2-Oxoglutarate => L-Glutamate. L-Alanine + 2-Oxoglutarate <=> Pyruvate + L-Glutamate (R00258, EC 2.6.1.2). Catalysed by alanine-synthesizing transaminase: L3078_29605, L3078_37085.
2-Oxoglutarate => L-Glutamate. L-Aspartate + 2-Oxoglutarate <=> Oxaloacetate + L-Glutamate (R00355, EC 2.6.1.1). Catalysed by aspartate aminotransferase: L3078_27955.

[Other genes on the map]
L3078_16730: lysine biosynthesis protein LysW [K05826]

[Modules complete in this genome]
Ornithine biosynthesis, glutamate => ornithine (M00028)
Arginine biosynthesis, ornithine => arginine (M00844)
Ornithine-ammonia cycle (M00978)
